L-proline degradation into L-glutamate in Beijerinckia indica subsp. indica ATCC 9039

Class: Amino-acid degradation. Proteins placed by automatic annotation (unreviewed entries).

Sub-pathway: L-glutamate from L-proline
Step 2 of 2: L-glutamate gamma-semialdehyde dehydrogenase (EC 1.2.1.88); proline dehydrogenase (EC 1.5.5.2). Genes: Bind_2812 (B2IK06)
  L-glutamate 5-semialdehyde + NAD(+) + H2O = L-glutamate + NADH + 2 H(+) [RHEA:30235]
  L-proline + a quinone = (S)-1-pyrroline-5-carboxylate + a quinol + H(+) [RHEA:23784]
